Glyoxylate and dicarboxylate metabolism in unclassified Methanomassiliicoccaceae (metagenomic species pangenome msp_0992)
Subsystem of Gut microbiome atlas model msp_0992, a genome-scale metabolic model of unclassified Methanomassiliicoccaceae (metagenomic species pangenome msp_0992). It holds 5 reactions.
The model file names no subsystems; reactions are grouped by the subsystem or pathway that their identifiers have in BiGG, VMH, KEGG or MetaCyc, so a group may be only a fragment of its pathway.

1. glycolaldehyde:NAD+ oxidoreductase (rxn00979), EC 1.2.1.21
   H2O + NAD + Glycolaldehyde → NADH + 2 H+ + Glycolate  (cytosol)

2. (S)-2-Hydroxy-acid:oxygen 2-oxidoreductase (rxn00333), EC 1.1.3.15
   O2 + Glycolate → H2O2 + Glyoxalate  (cytosol)

3. D-Ribulose 1,5-bisphosphate carboxy-lyase (dimerizing) (rxn02251), EC 4.1.1.39
   O2 + D-Ribulose 1,5-bisphosphate → 2 H+ + 3-Phosphoglycerate + 2-Phosphoglycolate  (cytosol)

4. 2-Phosphoglycolate phosphohydrolase (rxn00980), EC 3.1.3.18
   H2O + 2-Phosphoglycolate → Phosphate + H+ + Glycolate  (cytosol)

5. L-Glutamate:ferredoxin oxidoreductase (transaminating) (rxn12822), EC 1.4.7.1
   2-Oxoglutarate + L-Glutamine + 2 H+ + 2 Reducedferredoxin → 2 L-Glutamate + 2 Oxidizedferredoxin  (cytosol)